A KEGG organism pathway
Organism: Actinomyces weissii (Prokaryotes > Bacteria > Actinomycetota > Actinomyces)
Genes are placed on KEGG's reference pathway by orthology. The organism may not use every step.

Reactions:
Thiamin monophosphate => Thiamin diphosphate. ATP + Thiamin monophosphate <=> ADP + Thiamin diphosphate (R00617, EC 2.7.4.16). Catalysed by thiamine-monophosphate kinase: thiL (JG540_06655).
Thiamin monophosphate => Thiamine. Thiamin monophosphate + H2O <=> Thiamine + Orthophosphate (R02135, EC 3.1.3.100). Catalysed by ribosome biogenesis GTPase / thiamine phosphate phosphatase: rsgA (JG540_07830).
Thiamin diphosphate => Thiamin monophosphate. Thiamin diphosphate + H2O <=> Thiamin monophosphate + Orthophosphate (R00615, EC 3.6.1.-). Catalysed by ribosome biogenesis GTPase / thiamine phosphate phosphatase: rsgA.
Thiamin diphosphate => Thiamin triphosphate. Thiamin diphosphate + ADP <=> Thiamin triphosphate + AMP (R11319, EC 2.7.4.3). Catalysed by adenylate kinase: JG540_02490.
D-Glyceraldehyde 3-phosphate + Pyruvate => 1-Deoxy-D-xylulose 5-phosphate. Pyruvate + D-Glyceraldehyde 3-phosphate <=> 1-Deoxy-D-xylulose 5-phosphate + CO2 (R05636, EC 2.2.1.7). Catalysed by 1-deoxy-D-xylulose-5-phosphate synthase: JG540_04780.
[Enzyme]-cysteine + L-Cysteine => [Enzyme]-S-sulfanylcysteine. [Enzyme]-cysteine + L-Cysteine <=> [Enzyme]-S-sulfanylcysteine + L-Alanine (R07460, EC 2.8.1.7). Catalysed by cysteine desulfurase: JG540_07400.

This pathway is Thiamine metabolism - Actinomyces weissii.
KEGG pathway awe00730
Class: Metabolism > Metabolism of cofactors and vitamins
